One subsystem of 16bestgem Undaria pinnatifida, a genome-scale metabolic model of Undaria pinnatifida: 6 reactions and 8 genes.

1. RXN-11409
   GTP + 2 hydroxyl radical => 8-oxo-GTP + H2O  (cytosol)

2. 8-oxo-7,8-dihydroguanosine triphosphate pyrophosphatase
   8-oxo-GTP + H2O => 8-oxo-GDP + phosphate + H+  (cytosol)
   Genes: (UNPIN2994CG0020) or (UNPIN0250CG0120) or (UNPIN2994CG0020 and UNPIN0453CG0040)

3. 8-oxo-dGDP phosphatase
   8-oxo-GDP + H2O => 8-oxo-GMP + phosphate + H+  (cytosol)
   Genes: (UNPIN3479CG0030 and UNPIN0295CG0040 and UNPIN3479CG0020) or (UNPIN0131CG0150) or (UNPIN0181CG0100) or (UNPIN3479CG0020)

4. RXN-11410
   dGTP + 2 hydroxyl radical => 8-oxo-dGTP + H2O  (cytosol)

5. 8-oxo-7,8-dihydroguanosine triphosphate pyrophosphatase
   8-oxo-dGTP + H2O => 8-oxo-dGDP + phosphate + H+  (cytosol)
   Genes: (UNPIN2994CG0020 and UNPIN0453CG0040) or (UNPIN2994CG0020) or (UNPIN0250CG0120)

6. 8-oxo-dGDP phosphatase
   8-oxo-dGDP + H2O => 8-oxo-dGMP + phosphate + H+  (cytosol)
   Genes: (UNPIN0131CG0150) or (UNPIN3479CG0030 and UNPIN0295CG0040 and UNPIN3479CG0020) or (UNPIN0181CG0100) or (UNPIN3479CG0020)

Genes: UNPIN0131CG0150, UNPIN3479CG0030, UNPIN0295CG0040, UNPIN3479CG0020, UNPIN0181CG0100, UNPIN2994CG0020, UNPIN0453CG0040, UNPIN0250CG0120

Subsystem: 8-oxo-(d)GTP detoxification II